Arginine biosynthesis in Glaciecola 4H-3-7YE-5 4H-3-7YE-5

Genome GCA_000212335.1 (Gammaproteobacteria); 10 of 12 orthologous groups present.

- ArgA, N-acetylglutamate synthase (COG1246; EC 2.3.1.1): Glaag_0434 (AEE21398.1, 164 aa), Glaag_1595 (AEE22551.1, 156 aa), Glaag_3431 (AEE24365.1, 436 aa)
- ArgB, N-acetylglutamate kinase (COG0548; EC 2.7.2.8): Glaag_3427 (AEE24361.1, 257 aa), Glaag_3431 (AEE24365.1, 436 aa)
- ArgC, N-acetyl-gamma-glutamylphosphate reductase (COG0002; EC 1.2.1.38): Glaag_3426 (AEE24360.1, 342 aa)
- ArgD, Acetylornithine aminotransferase (COG4992; EC 2.6.1.11;EC 2.6.1.17): Glaag_0717 (AEE21680.1, 401 aa), Glaag_4144 (AEE25068.1, 401 aa)
- ArgE, Acetylornithine deacetylase (COG0624; EC 3.5.1.16): Glaag_2071 (AEE23016.1, 376 aa), Glaag_2216 (AEE23161.1, 408 aa), Glaag_3101 (AEE24035.1, 434 aa), Glaag_3425 (AEE24359.1, 381 aa), Glaag_4219 (AEE25143.1, 487 aa)
- CarA, Carbamoylphosphate synthase small subunit (COG0505; EC 6.3.5.5): Glaag_2047 (AEE22992.1, 381 aa)
- CarB, Carbamoylphosphate synthase large subunit (COG0458; EC 6.3.5.5): Glaag_2048 (AEE22993.1, 1072 aa)
- ArgF, Ornithine carbamoyltransferase (COG0078; EC 2.1.3.3): Glaag_3428 (AEE24362.1, 305 aa)
- ArgG, Argininosuccinate synthase (COG0137; EC 6.3.4.5): Glaag_3429 (AEE24363.1, 412 aa)
- ArgH, Argininosuccinate lyase (COG0165; EC 4.3.2.1): Glaag_3430 (AEE24364.1, 458 aa)
Not found in this genome: ArgJ (COG1364), ArgD (COG0160)
